# Arginine and proline metabolism - Chenopodium quinoa (quinoa)
KEGG pathway cqi00330
Organism: Chenopodium quinoa (quinoa) (Eukaryotes > Plants > Eudicots > Goosefoot family)
Genes are placed on KEGG's reference pathway by orthology. The organism may not use every step.
Only part of this genome's gene assignments is listed here.
Class: Metabolism > Amino acid metabolism

## Reactions
  L-Arginine => Agmatine. L-Arginine <=> Agmatine + CO2 (R00566, EC 4.1.1.19). Catalysed by arginine decarboxylase: 110705188.
  N4-Acetylaminobutanal => 4-Acetamidobutanoate. N4-Acetylaminobutanal + NAD+ + H2O <=> 4-Acetamidobutanoate + NADH + H+ (R05050, EC 1.2.1.3). Catalysed by aldehyde dehydrogenase (NAD+): 110685874, 110685890, 110686663, 110694133, 110694134, 110694135, 110696021, 110696022, 110700413, 110701311, 110708489, 110709762, 110724605, 110736643; aldehyde dehydrogenase family 7 member A1: 110684394, 110688075.
  L-Ornithine <=> L-Glutamate 5-semialdehyde. L-Ornithine + 2-Oxoglutarate <=> L-Glutamate 5-semialdehyde + L-Glutamate (R00667, EC 2.6.1.13). Catalysed by ornithine--oxo-acid transaminase: 110699359, 110728525.
  L-Glutamate 5-semialdehyde => L-Glutamate. L-Glutamate 5-semialdehyde + NADP+ + H2O <=> L-Glutamate + NADPH + H+ (R13148, EC 1.2.1.88). Catalysed by 1-pyrroline-5-carboxylate dehydrogenase: 110700549, 110726497.
  L-Arginine => L-Ornithine. L-Arginine + H2O <=> L-Ornithine + Urea (R00551, EC 3.5.3.1). Catalysed by arginase: 110721449.
  4-Guanidinobutanamide => 4-Guanidinobutanoate. 4-Guanidinobutanamide + H2O <=> 4-Guanidinobutanoate + Ammonia (R03180, EC 3.5.1.4). Catalysed by amidase: 110736932, 110737067, 110739617.
  4-Aminobutyraldehyde => 4-Aminobutanoate. 4-Aminobutyraldehyde + NADP+ + H2O <=> 4-Aminobutanoate + NADPH + H+ (R01986, EC 1.2.1.3). Catalysed by aldehyde dehydrogenase (NAD+): 110685874, 110685890, 110686663, 110694133, 110694134, 110694135, 110696021, 110696022, 110700413, 110701311, 110708489, 110709762, 110724605, 110736643; aldehyde dehydrogenase family 7 member A1: 110684394, 110688075.
  4-Aminobutyraldehyde => 4-Aminobutanoate. 4-Aminobutyraldehyde + NAD+ + H2O <=> 4-Aminobutanoate + NADH + H+ (R02549, EC 1.2.1.3). Catalysed by aldehyde dehydrogenase (NAD+): 110685874, 110685890, 110686663, 110694133, 110694134, 110694135, 110696021, 110696022, 110700413, 110701311, 110708489, 110709762, 110724605, 110736643; aldehyde dehydrogenase family 7 member A1: 110684394, 110688075.
  Spermidine => 4-Aminobutyraldehyde. Spermidine + Oxygen + H2O <=> 1,3-Diaminopropane + 4-Aminobutyraldehyde + Hydrogen peroxide (R01914, EC 1.5.3.14). Catalysed by polyamine oxidase: 110681743, 110686653, 110686655, 110686656, 110700862, 110702814, 110705696.
  Spermine => Spermidine. Spermine + Oxygen + H2O <=> Spermidine + 3-Aminopropanal + Hydrogen peroxide (R09076, EC 1.5.3.16, 1.5.3.17). Catalysed by spermine oxidase: 110712904, 110716826; polyamine oxidase: 110681743, 110686653, 110686655, 110686656, 110700862, 110702814, 110705696; polyamine oxidase: 110691948, 110701998, 110708250, 110711120.
  Spermidine => Putrescine. Spermidine + Oxygen + H2O <=> Putrescine + 3-Aminopropanal + Hydrogen peroxide (R09077, EC 1.5.3.17). Catalysed by polyamine oxidase: 110691948, 110701998, 110708250, 110711120.
  L-Glutamate 5-semialdehyde => L-Glutamate. L-Glutamate 5-semialdehyde + NAD+ + H2O <=> L-Glutamate + NADH + H+ (R00245, EC 1.2.1.88). Catalysed by 1-pyrroline-5-carboxylate dehydrogenase: 110700549, 110726497.
  (S)-1-Pyrroline-5-carboxylate => L-Glutamate. (S)-1-Pyrroline-5-carboxylate + NAD+ + 2 H2O <=> L-Glutamate + NADH + H+ (R00707, EC 1.2.1.88). Catalysed by 1-pyrroline-5-carboxylate dehydrogenase: 110700549, 110726497.
  L-4-Hydroxyglutamate semialdehyde => L-erythro-4-Hydroxyglutamate. L-erythro-4-Hydroxyglutamate + NADH + H+ <=> L-4-Hydroxyglutamate semialdehyde + NAD+ + H2O (R05051, EC 1.2.1.88). Catalysed by 1-pyrroline-5-carboxylate dehydrogenase: 110700549, 110726497.
  L-erythro-4-Hydroxyglutamate => (4R)-4-Hydroxy-2-oxoglutarate. L-erythro-4-Hydroxyglutamate + 2-Oxoglutarate <=> (4R)-4-Hydroxy-2-oxoglutarate + L-Glutamate (R05052, EC 2.6.1.1). Catalysed by aspartate aminotransferase, chloroplastic: 110705751, 110733645; aspartate aminotransferase, cytoplasmic: 110691006, 110702107, 110705616, 110707768; aspartate aminotransferase, mitochondrial: 110699711, 110719128.
  L-1-Pyrroline-3-hydroxy-5-carboxylate => L-erythro-4-Hydroxyglutamate. L-1-Pyrroline-3-hydroxy-5-carboxylate + NAD+ + 2 H2O <=> L-erythro-4-Hydroxyglutamate + NADH + H+ (R04444, EC 1.2.1.88). Catalysed by 1-pyrroline-5-carboxylate dehydrogenase: 110700549, 110726497.
  L-1-Pyrroline-3-hydroxy-5-carboxylate => L-erythro-4-Hydroxyglutamate. L-1-Pyrroline-3-hydroxy-5-carboxylate + NADP+ + 2 H2O <=> L-erythro-4-Hydroxyglutamate + NADPH + H+ (R04445, EC 1.2.1.88). Catalysed by 1-pyrroline-5-carboxylate dehydrogenase: 110700549, 110726497.

## Modules complete in this genome
  Proline metabolism (M00972)
